Organism: Triticum dicoccoides
Source: MapMan bin assignment (PLAZA 5.0)

Genes assigned to this bin (2):
- LOC119301441 (enolase 1, chloroplastic-like)
- TRIDC5BG033550

MapMan bin: Carbohydrate metabolism > plastidial glycolysis > enolase
Identifier: 3.12.7
Parent bin: Carbohydrate metabolism > plastidial glycolysis
